Thiamine diphosphate biosynthesis in Nesterenkonia xinjiangensis

Class: Cofactor biosynthesis. Proteins placed by automatic annotation (unreviewed entries).

Sub-pathway: 4-amino-2-methyl-5-diphosphomethylpyrimidine from 5-amino-1-(5-phospho-D-ribosyl)imidazole
Step 2 of 3: hydroxymethylpyrimidine kinase (EC 2.7.1.49); phosphooxymethylpyrimidine kinase (EC 2.7.4.7). Genes: HNR09_002914 (A0A7Z0KB22)
  4-amino-5-hydroxymethyl-2-methylpyrimidine + ATP = 4-amino-2-methyl-5-(phosphooxymethyl)pyrimidine + ADP + H(+) [RHEA:23096]
  4-amino-2-methyl-5-(phosphooxymethyl)pyrimidine + ATP = 4-amino-2-methyl-5-(diphosphooxymethyl)pyrimidine + ADP [RHEA:19893]

Sub-pathway: thiamine phosphate from 4-amino-2-methyl-5-diphosphomethylpyrimidine and 4-methyl-5-(2-phosphoethyl)-thiazole
Step 1 of 1: thiamine phosphate synthase (EC 2.5.1.3). Genes: thiE (HNR09_001475, A0A7Z0K8V4)
  2-(2-carboxy-4-methylthiazol-5-yl)ethyl phosphate + 4-amino-2-methyl-5-(diphosphooxymethyl)pyrimidine + 2 H(+) = thiamine phosphate + CO2 + diphosphate [RHEA:47848]
  4-methyl-5-(2-phosphooxyethyl)-thiazole + 4-amino-2-methyl-5-(diphosphooxymethyl)pyrimidine + H(+) = thiamine phosphate + diphosphate [RHEA:22328]
  2-[(2R,5Z)-2-carboxy-4-methylthiazol-5(2H)-ylidene]ethyl phosphate + 4-amino-2-methyl-5-(diphosphooxymethyl)pyrimidine + 2 H(+) = thiamine phosphate + CO2 + diphosphate [RHEA:47844]

Sub-pathway: thiamine diphosphate from thiamine phosphate
Step 1 of 1: thiamine-phosphate kinase (EC 2.7.4.16). Genes: thiL (HNR09_002729, A0A7Z0GQM4)
  thiamine phosphate + ATP = thiamine diphosphate + ADP [RHEA:15913]

Not placed at a step:
Member: pyridoxal kinase (EC 2.7.1.35). Genes: HNR09_002183 (A0A7Z0KCM4)
  pyridoxal + ATP = pyridoxal 5'-phosphate + ADP + H(+) [RHEA:10224]
Member: glycine oxidase (EC 1.4.3.19). Genes: HNR09_001490 (A0A7Z0K8V8)
  glycine + O2 + H2O = glyoxylate + H2O2 + NH4(+) [RHEA:11532]
Member: phosphomethylpyrimidine synthase (EC 4.1.99.17). Genes: thiC (HNR09_002119, A0A7Z0KAC8)
  5-amino-1-(5-phospho-beta-D-ribosyl)imidazole + S-adenosyl-L-methionine = 4-amino-2-methyl-5-(phosphooxymethyl)pyrimidine + CO + 5'-deoxyadenosine + formate + L-methionine + 3 H(+) [RHEA:24840]
Member: thiazole synthase (EC 2.8.1.10). Genes: HNR09_001492 (A0A7Z0K8X1)
  [ThiS sulfur-carrier protein]-C-terminal-Gly-aminoethanethioate + 2-iminoacetate + 1-deoxy-D-xylulose 5-phosphate = [ThiS sulfur-carrier protein]-C-terminal Gly-Gly + 2-[(2R,5Z)-2-carboxy-4-methylthiazol-5(2H)-ylidene]ethyl phosphate + 2 H2O + H(+) [RHEA:26297]
